Organism: Triticum aestivum
Source: MapMan bin assignment (PLAZA 5.0)

Genes assigned to this bin (5):
LOC123041825, LOC123049790, LOC123152345, LOC123185882, TraesCS7B03G0378200

MapMan bin: Cell cycle organisation > germline development > male germ cell division > transcription factor (DUO1)
Identifier: 13.7.1.1
Parent bin: Cell cycle organisation > germline development > male germ cell division
